Acute myeloid leukemia - Hipposideros armiger (great roundleaf bat)
KEGG pathway hai05221
Organism: Hipposideros armiger (great roundleaf bat) (Eukaryotes > Animals > Mammals > Chiroptera)
The steps and any description are KEGG's general ones. This genome's genes are matched to them by orthology.
Class: Human Diseases > Cancer: specific types

Acute myeloid leukemia (AML) is a disease that is characterized by uncontrolled proliferation of clonal neoplastic cells and accumulation in the bone marrow of blasts with an impaired differentiation program. AML accounts for approximately 80% of all adult leukemias and remains the most common cause of leukemia death. Two major types of genetic events have been described that are crucial for leukemic transformation. A proposed necessary first event is disordered cell growth and upregulation of cell survival genes. The most common of these activating events were observed in the RTK Flt3, in N-Ras and K-Ras, in Kit, and sporadically in other RTKs. Alterations in myeloid transcription factors governing hematopoietic differentiation provide second necessary event for leukemogenesis. Transcription factor fusion proteins such as AML-ETO, PML-RARalpha or PLZF-RARalpha block myeloid cell differentiation by repressing target genes. In other cases, the transcription factors themselves are mutated.

[Interactions and regulation (reference wiring, genes placed by orthology)]
KIT activates PIK3CD group (PIK3CD, PIK3CB, PIK3CA, PIK3R2, PIK3R1, PIK3R3), GRB2 and STAT3/STAT5A.
GRB2 activates SOS1/SOS2.
SOS1/SOS2 activates HRAS group (HRAS, KRAS, NRAS, 109385150 [HRAS]).
HRAS group activates PIK3CD group and BRAF/RAF1/ARAF.
PIK3CD group is linked to AKT1 group (AKT1, AKT2, AKT3, 109385878 [AKT]) via Phosphatidylinositol-3,4,5-trisphosphate.
AKT1 group activates CHUK/IKBKB/IKBKG and MTOR by phosphorylation.
AKT1 group inhibits BAD by phosphorylation.
CHUK/IKBKB/IKBKG acts indirectly on NFKB1/RELA.
MTOR activates RPS6KB1/RPS6KB2.
MTOR inhibits EIF4EBP1.
BRAF/RAF1/ARAF activates MAP2K1/MAP2K2 by phosphorylation.
MAP2K1/MAP2K2 activates MAPK3/MAPK1 by phosphorylation.
STAT3/STAT5A induces expression of PIM1 and PIM2.
FLT3 activates PIK3CD group, GRB2 and STAT3/STAT5A.
FLT3 inhibits CEBPA and SPI1.
SPI1 has lost its interaction with CD14, 109374167 [ITGAM] and 109378026 [FCGR1A].
CEBPA has lost its interaction with PER2.
NRAS activates PIK3CD group and BRAF/RAF1/ARAF.
KRAS activates PIK3CD group and BRAF/RAF1/ARAF.
RUNX1 has lost its interaction with CSF1R, MPO, CSF2 and IL3.
RUNX1/RUNX1T1 inhibits CEBPA and SPI1.
RUNX1/RUNX1T1 induces expression of JUP.
JUP induces expression of CCND1, MYC and PPARD.
JUP binds TCF7 group (TCF7, TCF7L1, TCF7L2, LEF1).
SPI1 has lost its interaction with CSF1R.
RARA/PML induces expression of CCNA2/CCNA1, JUP, RARA/ZBTB16 and MYC.
RARA/PML inhibits SPI1.
RARA/PML represses expression of CEBPE and BCL2A1.
RARA/ZBTB16 induces expression of CCNA2/CCNA1 and JUP.
RARA/ZBTB16 represses expression of DUSP6.

[Genes]
KIT (109381816): mast/stem cell growth factor receptor Kit isoform X1 [K05091; EC 2.7.10.1]
FLT3 (109395206): receptor-type tyrosine-protein kinase FLT3 isoform X1 [K05092; EC 2.7.10.1]
PIK3CD (109381238): phosphatidylinositol 4,5-bisphosphate 3-kinase catalytic subunit delta isoform [K00922; EC 2.7.1.153]
PIK3CB (109394108): phosphatidylinositol 4,5-bisphosphate 3-kinase catalytic subunit beta isoform [K00922; EC 2.7.1.153]
PIK3CA (109372681): phosphatidylinositol 4,5-bisphosphate 3-kinase catalytic subunit alpha isoform isoform X1 [K00922; EC 2.7.1.153]
PIK3R2 (109382484): phosphatidylinositol 3-kinase regulatory subunit beta [K02649]
PIK3R1 (109395865): phosphatidylinositol 3-kinase regulatory subunit alpha isoform X1 [K02649]
PIK3R3 (109373811): phosphatidylinositol 3-kinase regulatory subunit gamma isoform X1 [K02649]
AKT1 (109381083): RAC-alpha serine/threonine-protein kinase [K04456; EC 2.7.11.1]
109385878: RAC-beta serine/threonine-protein kinase-like isoform X1 [K04456; EC 2.7.11.1]
AKT2 (109374859): RAC-beta serine/threonine-protein kinase [K04456; EC 2.7.11.1]
AKT3 (109385353): RAC-gamma serine/threonine-protein kinase isoform X1 [K04456; EC 2.7.11.1]
CHUK (109379632): inhibitor of nuclear factor kappa-B kinase subunit alpha isoform X1 [K04467; EC 2.7.11.10]
IKBKB (109386279): inhibitor of nuclear factor kappa-B kinase subunit beta isoform X1 [K07209; EC 2.7.11.10]
IKBKG (109377344): NF-kappa-B essential modulator isoform X1 [K07210]
NFKB1 (109372541): nuclear factor NF-kappa-B p105 subunit isoform X1 [K02580]
RELA (109384322): transcription factor p65 isoform X1 [K04735]
BAD (109384256): bcl2-associated agonist of cell death [K02158]
MTOR (109381262): serine/threonine-protein kinase mTOR [K07203; EC 2.7.11.1]
EIF4EBP1 (109393572): eukaryotic translation initiation factor 4E-binding protein 1 [K07205]
RPS6KB1 (109379764): ribosomal protein S6 kinase beta-1 isoform X1 [K04688; EC 2.7.11.1]
RPS6KB2 (109384219): ribosomal protein S6 kinase beta-2 isoform X1 [K04688; EC 2.7.11.1]
GRB2 (109383688): growth factor receptor-bound protein 2 isoform X1 [K04364]
SOS1 (109385471): son of sevenless homolog 1 isoform X1 [K03099]
SOS2 (109375221): son of sevenless homolog 2 [K03099]
HRAS (109375639): GTPase HRas isoform X1 [K02833]
109385150: GTPase HRas-like [K02833]
NRAS (109377015): GTPase NRas [K07828]
KRAS (109389264): GTPase KRas isoform X1 [K07827]
ARAF (109376563): serine/threonine-protein kinase A-Raf [K08845; EC 2.7.11.1]
BRAF (109395605): serine/threonine-protein kinase B-raf isoform X1 [K04365; EC 2.7.11.1]
RAF1 (109384548): RAF proto-oncogene serine/threonine-protein kinase isoform X1 [K04366; EC 2.7.11.1]
MAP2K1 (109385252): dual specificity mitogen-activated protein kinase kinase 1 isoform X1 [K04368; EC 2.7.12.2]
MAP2K2 (109388626): dual specificity mitogen-activated protein kinase kinase 2 [K04369; EC 2.7.12.2]
MAPK3 (109385803): mitogen-activated protein kinase 3 isoform X1 [K04371; EC 2.7.11.24]
MAPK1 (109394900): mitogen-activated protein kinase 1 [K04371; EC 2.7.11.24]
STAT3 (109395763): signal transducer and activator of transcription 3 isoform X1 [K04692]
STAT5A (109395760): signal transducer and activator of transcription 5A [K11223]
PIM1 (109395959): serine/threonine-protein kinase pim-1 [K04702; EC 2.7.11.1]
PIM2 (109374794): serine/threonine-protein kinase pim-2 isoform X1 [K08806; EC 2.7.11.1]
RUNX1 (109391240): runt-related transcription factor 1 isoform X1 [K08367]
CSF1R (109374995): macrophage colony-stimulating factor 1 receptor [K05090; EC 2.7.10.1]
MPO (109379730): myeloperoxidase [K10789; EC 1.11.2.2]
CSF2 (109382590): granulocyte-macrophage colony-stimulating factor [K05427]
IL3 (109382577): interleukin-3 [K04736]
RUNX1T1 (109372090): protein CBFA2T1 isoform X1 [K10053]
PML (109396273): protein PML isoform X1 [K10054; EC 2.3.2.-]
RARA (109380809): retinoic acid receptor alpha isoform X1 [K08527]
ZBTB16 (109376325): zinc finger and BTB domain-containing protein 16 [K10055]
CEBPA (109389201): CCAAT/enhancer-binding protein alpha [K09055]
PER2 (109375021): period circadian protein homolog 2 [K02633]
SPI1 (109390241): transcription factor PU.1 isoform X1 [K09438]
CD14 (109393398): monocyte differentiation antigen CD14 [K04391]
109374167: integrin alpha-M-like isoform X1 [K06461]
109378026: LOW QUALITY PROTEIN: high affinity immunoglobulin gamma Fc receptor I-like [K06498]
CEBPE (109393628): CCAAT/enhancer-binding protein epsilon [K10051]
BCL2A1 (109381387): bcl-2-related protein A1-like [K02162]
CCNA2 (109396675): cyclin-A2 [K06627]
CCNA1 (109388453): cyclin-A1 [K06627]
MYC (109383211): myc proto-oncogene protein [K04377]
DUSP6 (109392791): dual specificity protein phosphatase 6 [K21946; EC 3.1.3.16, 3.1.3.48]
JUP (109395757): junction plakoglobin [K10056]
TCF7 (109382635): transcription factor 7 isoform X1 [K02620]
TCF7L1 (109371340): transcription factor 7-like 1 isoform X1 [K04490]
TCF7L2 (109384898): transcription factor 7-like 2 isoform X1 [K04491]
LEF1 (109379461): lymphoid enhancer-binding factor 1 isoform X1 [K04492]
CCND1 (109389297): G1/S-specific cyclin-D1 isoform X1 [K04503]
PPARD (109392458): peroxisome proliferator-activated receptor delta [K04504]

[Compounds on the reference map, across all species]
Phosphatidylinositol-3,4,5-trisphosphate

[Related pathways]
MAPK signaling pathway; Cell cycle; mTOR signaling pathway; PI3K-Akt signaling pathway; Apoptosis; JAK-STAT signaling pathway; Hematopoietic cell lineage
